Purine biosynthesis in Candidatus Steffania adelgidicola

Genome GCF_020541225.1 (Gammaproteobacteria); 7 of 20 orthologous groups present.

- PurL1, Phosphoribosylformylglycinamidine (FGAM) synthase, synthetase domain (COG0046; EC 6.3.5.3): GFK82_RS02375 (WP_226810345.1, 51 aa)
- PurB, Adenylosuccinate lyase (COG0015; EC 4.3.2.2): GFK82_RS00880 (WP_226811053.1, 456 aa)
- PurH, Phosphoribosylaminoimidazolecarboxamide formyltransferase (AICAR transformylase) (COG0138; EC 2.1.2.3): GFK82_RS03725 (WP_226810875.1, 530 aa)
- PurA, Adenylosuccinate synthase (COG0104; EC 6.3.4.4): GFK82_RS00045 (WP_226810923.1, 432 aa)
- GuaB, IMP dehydrogenase/GMP reductase (COG0516; EC 1.1.1.205): GFK82_RS01240 (WP_226811114.1, 487 aa)
- GuaA1, GMP synthase, glutamine amidotransferase domain (COG0518; EC 6.3.5.2): GFK82_RS01245 (WP_226811115.1, 525 aa)
- GuaA2, GMP synthase, PP-ATPase domain/subunit (COG0519; EC 6.3.5.2): GFK82_RS01245 (WP_226811115.1, 525 aa)
Not found in this genome: PurF (COG0034), PurD (COG0151), PurN (COG0299), PurT (COG0027), PurU (COG0788), PurL2 (COG0047), PurS (COG1828), PurM (COG0150), PurK (COG0026), PurE (COG0041), PurC (COG0152), PurP (COG1759), PurO (COG3363)
